Lipoate biosynthesis in Azorhizobium caulinodans ORS 571

Genome GCF_000010525.1 (Alphaproteobacteria); 2 of 3 orthologous groups present.

- LipA, Lipoate synthase (COG0320; EC 2.8.1.8): AZC_RS09055 (WP_012170275.1, 317 aa)
- LipB, Lipoate-protein ligase B (COG0321; EC 2.3.1.181): AZC_RS14685 (WP_043879414.1, 234 aa)
Not found in this genome: LplA (COG0095)
